3-deoxy-D-manno-octulosonate biosynthesis in Acetobacter tropicalis

Class: Carbohydrate biosynthesis. Proteins placed by automatic annotation (unreviewed entries).

Sub-pathway: 3-deoxy-D-manno-octulosonate from D-ribulose 5-phosphate
Step 2 of 3: 3-deoxy-8-phosphooctulonate synthase (EC 2.5.1.55). Genes: kdsA (AtDm6_3038, A0A094YJ86)
  D-arabinose 5-phosphate + phosphoenolpyruvate + H2O = 3-deoxy-alpha-D-manno-2-octulosonate-8-phosphate + phosphate [RHEA:14053]
